Murein Recycling in Arenimonas metalli CF5 1
Subsystem of EMBL GEMs Arenimonas metalli CF5 1, a genome-scale metabolic model of Arenimonas metalli CF5 1. It holds 23 reactions and 14 genes.
The model file names no subsystems; reactions are grouped by the subsystem or pathway that their identifiers have in BiGG, VMH, KEGG or MetaCyc, so a group may be only a fragment of its pathway.

reaction | equation | compartment | EC | gene rule | PMID
MDDEP4pp: Murein D,D-endopeptidase (murein4px4px4p) (periplasm) | H2O + Three disacharide linked murein units (tetrapeptide crosslinked tetrapeptide (A2pm->D-ala) & tetrapeptide corsslinked tetrapeptide (A2pm->D-ala)) (middle of chain) → Three disacharide linked murein units (tetrapeptide crosslinked tetrapeptide (A2pm->D-ala), one uncrosslinked tetrapaptide) (middle of chain) | periplasm | - | - | -
MLTGY4pp: Murein lytic transglycosylase (murein4px4p4p) (periplasm) | Three disacharide linked murein units (tetrapeptide crosslinked tetrapeptide (A2pm->D-ala), one uncrosslinked tetrapaptide) (middle of chain) → N-Acetyl-D-glucosamine(anhydrous)N-Acetylmuramyl-tetrapeptide + Two disacharide linked murein units, tetrapeptide corsslinked tetrapeptide (A2pm->D-ala) (middle of chain) | periplasm | - | WP_034210148.1 or WP_034213738.1 or WP_052575028.1 or WP_084590585.1 | -
AGM4PApp: N-Acetyl-D-glucosamine(anhydrous)N-Acetylmuramyl-tetrapeptide amidase (periplasm) | N-Acetyl-D-glucosamine(anhydrous)N-Acetylmuramyl-tetrapeptide + H2O → L-alanine-D-glutamate-meso-2,6-diaminoheptanedioate-D-alanine + N-Acetyl-D-glucosamine(anhydrous)N-Acetylmuramic acid | periplasm | - | WP_052575069.1 | -
4PEPTabcpp: Tetrapeptide (LalaDgluMdapDala) transport via ABC system (periplasm) | ATP [cytosol] + H2O [cytosol] + L-alanine-D-glutamate-meso-2,6-diaminoheptanedioate-D-alanine [periplasm] → L-alanine-D-glutamate-meso-2,6-diaminoheptanedioate-D-alanine [cytosol] + ADP [cytosol] + H+ [cytosol] + Phosphate [cytosol] | several | - | - | -
UM4PL: UDP-N-acetylmuramate:L-alanyl-gamma-D-glutamyl-meso-diaminopimelate-D-alanine ligase | L-alanine-D-glutamate-meso-2,6-diaminoheptanedioate-D-alanine + ATP + UDP-N-acetylmuramate → ADP + H+ + Phosphate + UDP-N-acetylmuramoyl-L-alanyl-D-gamma-glutamyl-meso-2,6-diaminopimelate-D-alanine | cytosol | - | WP_034213798.1 | -
UM4PCP: UDP-N-acetylmuramoyl-L-alanyl-D-gamma-glutamyl-meso-2,6-diaminopimelate-D-alanine L,D-carboxypeptidase | H2O + UDP-N-acetylmuramoyl-L-alanyl-D-gamma-glutamyl-meso-2,6-diaminopimelate-D-alanine → D-Alanine + UDP-N-acetylmuramoyl-L-alanyl-D-gamma-glutamyl-meso-2,6-diaminopimelate | cytosol | - | - | -
AGMt2pp: GlcNAc-anhMurNAc transport in via proton symport (periplasm) | N-Acetyl-D-glucosamine(anhydrous)N-Acetylmuramic acid [periplasm] + H+ [periplasm] → N-Acetyl-D-glucosamine(anhydrous)N-Acetylmuramic acid [cytosol] + H+ [cytosol] | several | - | WP_052575251.1 | -
AGMH: N-Acetyl-D-glucosamine(anhydrous)N-Acetylmuramyl beta -1,4-N-acetylglucosaminidase | N-Acetyl-D-glucosamine(anhydrous)N-Acetylmuramic acid + H2O → N-Acetyl-D-glucosamine + 1,6-anhydrous-N-Acetylmuramate | cytosol | - | WP_034210686.1 | -
ACGAMK: N-acetylglucosamine kinase | N-Acetyl-D-glucosamine + ATP → N-Acetyl-D-glucosamine 6-phosphate + ADP + H+ | cytosol | 2.7.1.59 | - | -
ANHMK: 1,6-anhydrous-N-Acetylmuramate kinase | 1,6-anhydrous-N-Acetylmuramate + ATP + H2O → N-acetylmuramate 6-phosphate + ADP + H+ | cytosol | - | WP_052575253.1 | -
AGM4Pt2pp: GlcNAc-anhMurNAc tetrapeptide transport in via proton symport (periplasm) | N-Acetyl-D-glucosamine(anhydrous)N-Acetylmuramyl-tetrapeptide [periplasm] + H+ [periplasm] → N-Acetyl-D-glucosamine(anhydrous)N-Acetylmuramyl-tetrapeptide [cytosol] + H+ [cytosol] | several | - | WP_052575251.1 | -
AGM4PH: N-Acetyl-D-glucosamine(anhydrous)N-Acetylmuramyl-tetrapeptide beta -1,4-N-acetylglucosaminidase | N-Acetyl-D-glucosamine(anhydrous)N-Acetylmuramyl-tetrapeptide + H2O → N-Acetyl-D-glucosamine + 1,6-anhydrous-N-Acetylmuramyl-tetrapeptide | cytosol | - | WP_034210686.1 | -
AM4PA: Anhydrous-N-Acetylmuramyl-tetrapeptide amidase | 1,6-anhydrous-N-Acetylmuramyl-tetrapeptide + H2O → L-alanine-D-glutamate-meso-2,6-diaminoheptanedioate-D-alanine + 1,6-anhydrous-N-Acetylmuramate | cytosol | - | - | -
MDDEP1pp: Murein D,D-endopeptidase (murein4px4p) (periplasm) | H2O + Two disacharide linked murein units, tetrapeptide corsslinked tetrapeptide (A2pm->D-ala) (middle of chain) → Two linked disacharide tetrapeptide murein units (uncrosslinked, middle of chain) | periplasm | - | - | -
MLTGY1pp: Murein lytic transglycosylase (murein4p4p) (periplasm) | Two linked disacharide tetrapeptide murein units (uncrosslinked, middle of chain) → 2 N-Acetyl-D-glucosamine(anhydrous)N-Acetylmuramyl-tetrapeptide | periplasm | - | WP_034210148.1 or WP_034213738.1 or WP_052575028.1 or WP_084590585.1 | -
MLDEP2pp: Murein L,D-endopeptidase (murein5px3p) (periplasm) | H2O + Two disacharide linked murein units, pentapeptide corsslinked tripeptide (A2pm->A2pm) (middle of chain) → Two linked disacharide pentapeptide and tripeptide murein units (uncrosslinked, middle of chain) | periplasm | - | WP_034210821.1 or WP_034211716.1 or WP_034212774.1 or WP_052575120.1 or WP_052575183.1 | -
MLTGY2pp: Murein lytic transglycosylase (murein4p3p) (periplasm) | Two linked disacharide tetrapeptide and tripeptide murein units (uncrosslinked, middle of chain) → N-Acetyl-D-glucosamine(anhydrous)N-Acetylmuramyl-tripeptide + N-Acetyl-D-glucosamine(anhydrous)N-Acetylmuramyl-tetrapeptide | periplasm | - | WP_034210148.1 or WP_034213738.1 or WP_052575028.1 or WP_084590585.1 | -
AGM3PApp: N-Acetyl-D-glucosamine(anhydrous)N-Acetylmuramyl-tripeptide amidase (periplasm) | N-Acetyl-D-glucosamine(anhydrous)N-Acetylmuramyl-tripeptide + H2O → L-alanine-D-glutamate-meso-2,6-diaminoheptanedioate + N-Acetyl-D-glucosamine(anhydrous)N-Acetylmuramic acid | periplasm | - | WP_052575069.1 | -
AGM3Pt2pp: GlcNAc-anhMurNAc tripeptide transport in via proton symport (periplasm) | N-Acetyl-D-glucosamine(anhydrous)N-Acetylmuramyl-tripeptide [periplasm] + H+ [periplasm] → N-Acetyl-D-glucosamine(anhydrous)N-Acetylmuramyl-tripeptide [cytosol] + H+ [cytosol] | several | - | WP_052575251.1 | -
AGM3PH: N-Acetyl-D-glucosamine(anhydrous)N-Acetylmuramyl-tripeptide beta -1,4-N-acetylglucosaminidase | N-Acetyl-D-glucosamine(anhydrous)N-Acetylmuramyl-tripeptide + H2O → N-Acetyl-D-glucosamine + 1,6-anhydrous-N-Acetylmuramyl-tripeptide | cytosol | - | WP_034210686.1 | -
AM3PA: Anhydrous-N-Acetylmuramyl-tripeptide amidase | 1,6-anhydrous-N-Acetylmuramyl-tripeptide + H2O → L-alanine-D-glutamate-meso-2,6-diaminoheptanedioate + 1,6-anhydrous-N-Acetylmuramate | cytosol | - | - | -
UM3PL: UDP-N-acetylmuramate:L-alanyl-gamma-D-glutamyl-meso-diaminopimelate ligase | L-alanine-D-glutamate-meso-2,6-diaminoheptanedioate + ATP + UDP-N-acetylmuramate → ADP + H+ + Phosphate + UDP-N-acetylmuramoyl-L-alanyl-D-gamma-glutamyl-meso-2,6-diaminopimelate | cytosol | - | WP_034213798.1 | -
MLTGY3pp: Murein lytic transglycosylase (murein3p3p) (periplasm) | Two linked disacharide tripeptide murein units (uncrosslinked, middle of chain) → 2 N-Acetyl-D-glucosamine(anhydrous)N-Acetylmuramyl-tripeptide | periplasm | - | WP_034210148.1 or WP_034213738.1 or WP_052575028.1 or WP_084590585.1 | -

Genes: WP_052575069.1, WP_034210686.1, WP_052575251.1, WP_052575253.1, WP_034210821.1, WP_034211716.1, WP_034212774.1, WP_052575120.1, WP_052575183.1, WP_034210148.1, WP_034213738.1, WP_052575028.1, WP_084590585.1, WP_034213798.1